A KEGG organism pathway
Organism: Drosophila arizonae (Eukaryotes > Animals > Insects > Diptera)
Genes are placed on KEGG's reference pathway by orthology. The organism may not use every step.

Genes:
* TfIIA-L (108611774): transcription initiation factor IIA subunit 1 isoform X1 [K03122]
* TfIIA-S (108620743): transcription initiation factor IIA subunit 2 [K03123]
* TfIIB (108611377): transcription initiation factor IIB [K03124]
* 108609442: TATA-box-binding protein-like [K03120]
* Trf4 (108609781): uncharacterized protein LOC108609781 [K03120]
* Trf5 (108609857): uncharacterized protein LOC108609857 [K03120]
* Trf (108610438): TBP-related factor [K03120]
* Tbp (108615338): TATA-box-binding protein [K03120]
* Trf2 (108617895): uncharacterized protein LOC108617895 [K03120]
* Taf1 (108608611): transcription initiation factor TFIID subunit 1 isoform X1 [K03125; EC 2.3.1.48, 2.7.11.1]
* Taf2 (108613208): transcription initiation factor TFIID subunit 2 [K03128]
* Taf7 (108616436): transcription initiation factor TFIID subunit 7 isoform X1 [K03132]
* Taf8 (108619583): transcription initiation factor TFIID subunit 8 [K14649]
* Taf10b (108610614): transcription initiation factor TFIID subunit 10b [K03134]
* Taf10 (108610861): transcription initiation factor TFIID subunit 10 [K03134]
* wda (108608716): transcription initiation factor TFIID subunit 5 [K03130]
* Taf5 (108615912): transcription initiation factor TFIID subunit 5 [K03130]
* Taf4 (108614033): transcription initiation factor TFIID subunit 4 isoform X1 [K03129]
* Taf12 (108621709): transcription initiation factor TFIID subunit 12 isoform X1 [K03126]
* Taf6 (108612360): transcription initiation factor TFIID subunit 6 [K03131]
* Taf9 (108620874): transcription initiation factor TFIID subunit 9 [K03133]
* Taf11 (108611872): transcription initiation factor TFIID subunit 11 isoform X1 [K03135]
* Taf13 (108609949): transcription initiation factor TFIID subunit 13 [K03127]
* TfIIEalpha (108613630): general transcription factor IIE subunit 1 [K03136]
* TfIIEbeta (108612507): transcription initiation factor IIE subunit beta [K03137]
* TfIIFalpha (108621865): general transcription factor IIF subunit 1 [K03138]
* TfIIFbeta (108608602): general transcription factor IIF subunit 2 [K03139; EC 5.6.2.-]
* Tfb1 (108615734): general transcription factor IIH subunit 1 [K03141]
* 108608964: general transcription factor IIH subunit 3-like [K03143]
* Tfb4 (108610077): general transcription factor IIH subunit 3 [K03143]
* mrn (108613941): general transcription factor IIH subunit 4 [K03144]
* hay (108614082): DNA excision repair protein haywire [K10843; EC 5.6.2.4]
* Xpd (108616482): TFIIH basal transcription factor complex helicase XPD subunit [K10844; EC 5.6.2.3]
* Tfb5 (108611280): general transcription factor IIH subunit 5 [K10845]
* Cdk7 (108619714): cyclin-dependent kinase 7 [K02202; EC 2.7.11.22, 2.7.11.23]
* Mat1 (108616252): CDK-activating kinase assembly factor MAT1 [K10842]
* CycH (108614020): cyclin-H [K06634]

Name of this pathway: Basal transcription factors - Drosophila arizonae
KEGG pathway daz03022
Class: Genetic Information Processing > Transcription

Related pathways:
* RNA polymerase; Nucleotide excision repair
